Glycerol degradation via glycerol kinase pathway in Christiangramia flava JLT2011

Class: Polyol metabolism. Proteins placed by automatic annotation (unreviewed entries).

Sub-pathway: sn-glycerol 3-phosphate from glycerol
Step 1 of 1: glycerol kinase (EC 2.7.1.30). Genes: glpK (GRFL_0864, A0A1L7I1T9)
  glycerol + ATP = sn-glycerol 3-phosphate + ADP + H(+) [RHEA:21644]
